Organism: Musa acuminata
Source: MapMan bin assignment (PLAZA 5.0)

Genes assigned to this bin (1):
- Ma10_g14550

MapMan bin: Coenzyme metabolism > iron-sulfur cluster assembly machinery > plastidial SUF system > assembly phase > SUF-BCD scaffold complex > component SUF-D
Identifier: 7.11.1.1.1.3
Parent bin: Coenzyme metabolism > iron-sulfur cluster assembly machinery > plastidial SUF system > assembly phase > SUF-BCD scaffold complex
